Organism: Acetobacter okinawensis. Proteins placed by automatic annotation (unreviewed entries).

Sub-pathway: L-threonine from L-aspartate
Step 1 of 5: aspartate kinase (EC 2.7.2.4). Genes: HK26_10875 (A0A252BX02)
  L-aspartate + ATP = 4-phospho-L-aspartate + ADP [RHEA:23776]
Step 2 of 5: aspartate-semialdehyde dehydrogenase (EC 1.2.1.11). Genes: asd (HK26_08750, A0A252BRC3)
  L-aspartate 4-semialdehyde + phosphate + NADP(+) = 4-phospho-L-aspartate + NADPH + H(+) [RHEA:24284]
Step 4 of 5: homoserine kinase (EC 2.7.1.39). Genes: thrB (HK26_06275, A0A252BY41)
  L-homoserine + ATP = O-phospho-L-homoserine + ADP + H(+) [RHEA:13985]
Step 5 of 5: threonine synthase (EC 4.2.3.1). Genes: HK26_00285 (A0A252BYP9)
  O-phospho-L-homoserine + H2O = L-threonine + phosphate [RHEA:10840]

Not placed at a step:
Other members. Genes: HK26_06550 (A0A252BXV7)

Pathway: L-threonine biosynthesis (amino-acid biosynthesis) in Acetobacter okinawensis.
